A KEGG organism pathway
Organism: Clostridium drakei (Prokaryotes > Bacteria > Clostridia > Clostridium)
The steps and any description are KEGG's general ones. This genome's genes are matched to them by orthology.

## Reaction sequence 1
1) Uroporphyrinogen III => Precorrin 2. 2 S-Adenosyl-L-methionine + Uroporphyrinogen III <=> 2 S-Adenosyl-L-homocysteine + Precorrin 2 (R03194, EC 2.1.1.107). Catalysed by uroporphyrinogen III methyltransferase / synthase: B9W14_19505.
2) Precorrin 2 => Sirohydrochlorin. Precorrin 2 + NAD+ <=> Sirohydrochlorin + NADH + H+ (R03947, EC 1.3.1.76). Catalysed by precorrin-2 dehydrogenase: B9W14_19515.
3) Sirohydrochlorin => Cobalt-sirohydrochlorin. Sirohydrochlorin + Cobalt ion <=> Cobalt-sirohydrochlorin + 2 H+ (R05807, EC 4.99.1.3). Catalysed by sirohydrochlorin cobaltochelatase: B9W14_19435.
4) Cobalt-sirohydrochlorin => Cobalt-factor III. Cobalt-sirohydrochlorin + S-Adenosyl-L-methionine <=> Cobalt-factor III + S-Adenosyl-L-homocysteine (R05808, EC 2.1.1.151). Catalysed by precorrin-2/cobalt-factor-2 C20-methyltransferase: B9W14_19455.
5) Cobalt-factor III => Cobalt-precorrin 4. S-Adenosyl-L-methionine + Cobalt-factor III + Reduced acceptor <=> S-Adenosyl-L-homocysteine + Cobalt-precorrin 4 + Acceptor (R11580, EC 2.1.1.272). Catalysed by precorrin-3B C17-methyltransferase / cobalt-factor III methyltransferase: B9W14_19440.
6) Cobalt-precorrin 4 => Cobalt-precorrin 5A. Cobalt-precorrin 4 + S-Adenosyl-L-methionine <=> Cobalt-precorrin 5A + S-Adenosyl-L-homocysteine (R05810, EC 2.1.1.271). Catalysed by precorrin-4/cobalt-precorrin-4 C11-methyltransferase: B9W14_19450.
7) Cobalt-precorrin 5A => Cobalt-precorrin 5B. Cobalt-precorrin 5A + H2O <=> Cobalt-precorrin 5B + Acetaldehyde (R07772, EC 3.7.1.12). Catalysed by cobalt-precorrin 5A hydrolase: B9W14_19445.
8) Cobalt-precorrin 5B => Cobalt-precorrin 6. Cobalt-precorrin 5B + S-Adenosyl-L-methionine <=> Cobalt-precorrin 6 + S-Adenosyl-L-homocysteine (R07773, EC 2.1.1.195). Catalysed by cobalt-precorrin-5B (C1)-methyltransferase: B9W14_19475.
9) Cobalt-precorrin 6 => Cobalt-dihydro-precorrin 6. Cobalt-precorrin 6 + NADH + H+ <=> Cobalt-dihydro-precorrin 6 + NAD+ (R05812, EC 1.3.1.106). Catalysed by precorrin-6A/cobalt-precorrin-6A reductase: B9W14_19430, B9W14_15735.
10) Cobalt-dihydro-precorrin 6 => Cobalt-precorrin 7. Cobalt-dihydro-precorrin 6 + S-Adenosyl-L-methionine <=> Cobalt-precorrin 7 + S-Adenosyl-L-homocysteine + CO2 (R07774, EC 2.1.1.196). Catalysed by cobalt-precorrin-6B (C15)-methyltransferase: B9W14_19460.
11) Cobalt-precorrin 7 => Cobalt-precorrin 8. Cobalt-precorrin 7 + S-Adenosyl-L-methionine <=> Cobalt-precorrin 8 + S-Adenosyl-L-homocysteine (R07775, EC 2.1.1.289). Catalysed by cobalt-precorrin-7 (C5)-methyltransferase: B9W14_19465.
12) Cobalt-precorrin 8 <=> Cobyrinate (R05814, EC 5.4.99.60). Catalysed by precorrin-8X/cobalt-precorrin-8 methylmutase: cbiC (B9W14_19480).
13) Cobyrinate => Cob(II)yrinate a,c diamide. Cobyrinate + 2 L-Glutamine + 2 ATP + 2 H2O <=> Cob(II)yrinate a,c diamide + 2 L-Glutamate + 2 ADP + 2 Orthophosphate (R05815, EC 6.3.5.11). Catalysed by cobyrinic acid a,c-diamide synthase: B9W14_19490.

## Reaction sequence 2
1) Cob(II)yrinate a,c diamide => Adenosyl cobyrinate a,c diamide. 2 ATP + 2 Cob(II)yrinate a,c diamide + [Reduced NADPH---hemoprotein reductase] <=> 2 Triphosphate + 2 Adenosyl cobyrinate a,c diamide + [Oxidized NADPH---hemoprotein reductase] (R12184, EC 2.5.1.17). Catalysed by cob(I)alamin adenosyltransferase: B9W14_19420.
2) Adenosyl cobyrinate a,c diamide => Adenosyl cobyrinate hexaamide. Adenosyl cobyrinate a,c diamide + 4 L-Glutamine + 4 ATP + 4 H2O <=> Adenosyl cobyrinate hexaamide + 4 L-Glutamate + 4 Orthophosphate + 4 ADP (R05225, EC 6.3.5.10). Catalysed by adenosylcobyric acid synthase: B9W14_19535.
3) Adenosyl cobyrinate hexaamide => Adenosyl cobinamide. ATP + Adenosyl cobyrinate hexaamide + (R)-1-Aminopropan-2-ol <=> ADP + Orthophosphate + Adenosyl cobinamide (R07302, EC 6.3.1.10). Catalysed by adenosylcobinamide-phosphate synthase: B9W14_19530.
4) Adenosyl cobinamide => Adenosyl cobinamide phosphate. Adenosyl cobinamide + ATP <=> Adenosyl cobinamide phosphate + ADP (R05221, EC 2.7.1.156). Catalysed by adenosylcobinamide kinase / adenosylcobinamide-phosphate guanylyltransferase: B9W14_21625. Alternatively: Adenosyl cobinamide + GTP <=> Adenosyl cobinamide phosphate + GDP (R06558, EC 2.7.1.156). Catalysed by adenosylcobinamide kinase / adenosylcobinamide-phosphate guanylyltransferase: B9W14_21625.
Alternative to steps 3-4: Adenosyl cobyrinate hexaamide => Adenosyl cobinamide phosphate. Adenosyl cobyrinate hexaamide + D-1-Aminopropan-2-ol O-phosphate + ATP <=> Adenosyl cobinamide phosphate + ADP + Orthophosphate (R06529, EC 6.3.1.10). Catalysed by adenosylcobinamide-phosphate synthase: B9W14_19530.
5) Adenosyl cobinamide phosphate => Adenosine-GDP-cobinamide. Adenosyl cobinamide phosphate + GTP <=> Adenosine-GDP-cobinamide + Diphosphate (R05222, EC 2.7.7.62). Catalysed by adenosylcobinamide kinase / adenosylcobinamide-phosphate guanylyltransferase: B9W14_21625.
6) New starting compound: Dimethylbenzimidazole => N1-(5-Phospho-alpha-D-ribosyl)-5,6-dimethylbenzimidazole. Nicotinate D-ribonucleotide + Dimethylbenzimidazole <=> Nicotinate + N1-(5-Phospho-alpha-D-ribosyl)-5,6-dimethylbenzimidazole + H+ (R04148, EC 2.4.2.21). Catalysed by nicotinate-nucleotide--dimethylbenzimidazole phosphoribosyltransferase: B9W14_19485.
7) N1-(5-Phospho-alpha-D-ribosyl)-5,6-dimethylbenzimidazole => alpha-Ribazole. N1-(5-Phospho-alpha-D-ribosyl)-5,6-dimethylbenzimidazole + H2O <=> alpha-Ribazole + Orthophosphate (R04594, EC 3.1.3.73). Catalysed by alpha-ribazole phosphatase: B9W14_21635, B9W14_03755.
8) Adenosine-GDP-cobinamide + alpha-Ribazole => Cobamide coenzyme. Cobamide coenzyme + GMP <=> Adenosine-GDP-cobinamide + alpha-Ribazole (R05223, EC 2.7.8.26). Catalysed by adenosylcobinamide-GDP ribazoletransferase: B9W14_21630.

## Reaction sequence 3
1) Siroheme => 12,18-Didecarboxysiroheme. Siroheme <=> 12,18-Didecarboxysiroheme + 2 CO2 (R12000, EC 4.1.1.111). Catalysed by siroheme decarboxylase: B9W14_06485, B9W14_06555.
2) 12,18-Didecarboxysiroheme <=> Fe-coproporphyrin III (R12001). Catalysed by Fe-coproporphyrin III synthase: B9W14_06475.
3) Fe-coproporphyrin III => Heme. Fe-coproporphyrin III + 2 S-Adenosyl-L-methionine <=> Heme + 2 CO2 + 2 5'-Deoxyadenosine + 2 L-Methionine (R12002, EC 1.3.98.6). Catalysed by AdoMet-dependent heme synthase: B9W14_06480.

## Reaction sequence 4 (genes listed for only part of it)
1) L-Glutamate => L-Glutamyl-tRNA(Glu). tRNA(Glu) + L-Glutamate + ATP <=> L-Glutamyl-tRNA(Glu) + Diphosphate + AMP (R05578, EC 6.1.1.17). Catalysed by glutamyl-tRNA synthetase: B9W14_07385.
2) L-Glutamyl-tRNA(Glu) => (S)-4-Amino-5-oxopentanoate. L-Glutamyl-tRNA(Glu) + NADPH + H+ <=> (S)-4-Amino-5-oxopentanoate + tRNA(Glu) + NADP+ (R04109, EC 1.2.1.70). Catalysed by glutamyl-tRNA reductase: B9W14_19520.
3) (S)-4-Amino-5-oxopentanoate => 5-Aminolevulinate. 5-Aminolevulinate <=> (S)-4-Amino-5-oxopentanoate (R02272, EC 5.4.3.8). Catalysed by glutamate-1-semialdehyde 2,1-aminomutase: B9W14_19495.
4) 5-Aminolevulinate => Porphobilinogen. 2 5-Aminolevulinate <=> Porphobilinogen + 2 H2O (R00036, EC 4.2.1.24). Catalysed by porphobilinogen synthase: B9W14_19500.
5) Porphobilinogen => Hydroxymethylbilane. 4 Porphobilinogen + H2O <=> Hydroxymethylbilane + 4 Ammonia (R00084, EC 2.5.1.61). Catalysed by hydroxymethylbilane synthase: B9W14_19510.
6) Hydroxymethylbilane => Uroporphyrinogen III. Hydroxymethylbilane <=> Uroporphyrinogen III + H2O (R03165, EC 4.2.1.75). Catalysed by uroporphyrinogen III methyltransferase / synthase: B9W14_19505.
7) Uroporphyrinogen III => Coproporphyrinogen III. Uroporphyrinogen III <=> Coproporphyrinogen III + 4 CO2 (R03197, EC 4.1.1.37). Catalysed by uroporphyrinogen decarboxylase: B9W14_11755, B9W14_03675, B9W14_17055.
8) Coproporphyrinogen III => Protoporphyrinogen IX. Reaction R03220 or R06895. No gene is listed for this step.
9) Protoporphyrinogen IX => Protoporphyrin. Protoporphyrinogen IX + 3 Quinone <=> Protoporphyrin + 3 Hydroquinone (R09489, EC 1.3.5.3). Catalysed by menaquinone-dependent protoporphyrinogen oxidase: B9W14_02335.
10) Protoporphyrin => Heme. Reaction R00310. No gene is listed for this step.

## Reaction sequence 5 (genes listed for only part of it)
1) Uroporphyrinogen III => Precorrin 2. Reaction R03194 (B9W14_19505), as in step 1 of reaction sequence 1.
2) Precorrin 2 => Precorrin 3A. S-Adenosyl-L-methionine + Precorrin 2 <=> S-Adenosyl-L-homocysteine + Precorrin 3A + H+ (R03948, EC 2.1.1.130). Catalysed by precorrin-2/cobalt-factor-2 C20-methyltransferase: B9W14_19455.
3) Precorrin 3A => Precorrin 3B. Reaction R05217. No gene is listed for this step.
4) Precorrin 3B => Precorrin 4. S-Adenosyl-L-methionine + Precorrin 3B <=> S-Adenosyl-L-homocysteine + Precorrin 4 (R05180, EC 2.1.1.131). Catalysed by precorrin-3B C17-methyltransferase / cobalt-factor III methyltransferase: B9W14_19440.
5) Precorrin 4 => Precorrin 5. S-Adenosyl-L-methionine + Precorrin 4 <=> S-Adenosyl-L-homocysteine + Precorrin 5 (R05181, EC 2.1.1.133). Catalysed by precorrin-4/cobalt-precorrin-4 C11-methyltransferase: B9W14_19450.
6) Precorrin 5 => Precorrin 6X. Reaction R05219. No gene is listed for this step.
7) Precorrin 6X => Precorrin 6Y. Precorrin 6Y + NADP+ <=> Precorrin 6X + NADPH + H+ (R05150, EC 1.3.1.54). Catalysed by precorrin-6A/cobalt-precorrin-6A reductase: B9W14_19430, B9W14_15735.
8) Precorrin 6Y => Precorrin 8X. Reaction R05149. No gene is listed for this step.
9) Precorrin 8X <=> Hydrogenobyrinate (R05177, EC 5.4.99.61). Catalysed by precorrin-8X/cobalt-precorrin-8 methylmutase: cbiC.
10) Hydrogenobyrinate => Hydrogenobyrinate a,c diamide. Hydrogenobyrinate + 2 L-Glutamine + 2 ATP + 2 H2O <=> Hydrogenobyrinate a,c diamide + 2 Orthophosphate + 2 L-Glutamate + 2 ADP (R05224, EC 6.3.5.9). Catalysed by cobyrinic acid a,c-diamide synthase: B9W14_19490.
11) Hydrogenobyrinate a,c diamide => Cob(II)yrinate a,c diamide. Reaction R05227. No gene is listed for this step.

## Further reactions
Cob(I)yrinate a,c diamide => Adenosyl cobyrinate a,c diamide. Cob(I)yrinate a,c diamide + ATP <=> Adenosyl cobyrinate a,c diamide + Triphosphate (R05220, EC 2.5.1.17). Catalysed by cob(I)alamin adenosyltransferase: B9W14_19420.
Uroporphyrinogen I => Coproporphyrinogen I. Uroporphyrinogen I <=> Coproporphyrinogen I + 4 CO2 (R04972, EC 4.1.1.37). Catalysed by uroporphyrinogen decarboxylase: B9W14_11755, B9W14_03675, B9W14_17055.
Fe2+ => Fe3+. Oxygen + 4 Fe2+ + 4 H+ <=> 4 Fe3+ + 2 H2O (R00078, EC 1.16.3.1). Catalysed by bacterioferritin: B9W14_07240.
Cob(I)alamin => Cobamide coenzyme. ATP + Cob(I)alamin <=> Triphosphate + Cobamide coenzyme (R01492, EC 2.5.1.154, 2.5.1.17). Catalysed by ethanolamine utilization cobalamin adenosyltransferase: B9W14_11215; cob(I)alamin adenosyltransferase: B9W14_19420.
L-Threonine => L-Threonine O-3-phosphate. L-Threonine + ATP <=> L-Threonine O-3-phosphate + ADP (R06531, EC 2.7.1.177). Catalysed by L-threonine kinase: B9W14_19425.
L-Threonine O-3-phosphate => D-1-Aminopropan-2-ol O-phosphate. L-Threonine O-3-phosphate <=> D-1-Aminopropan-2-ol O-phosphate + CO2 (R06530, EC 4.1.1.81). Catalysed by threonine-phosphate decarboxylase: B9W14_19525.
Cobinamide => Adenosyl cobinamide. ATP + Cobinamide <=> Triphosphate + Adenosyl cobinamide (R07268, EC 2.5.1.17). Catalysed by cob(I)alamin adenosyltransferase: B9W14_19420.

This pathway is Porphyrin metabolism - Clostridium drakei.
KEGG pathway cdrk00860
Class: Metabolism > Metabolism of cofactors and vitamins

## Modules complete in this genome
Cobalamin biosynthesis, cobyrinate a,c-diamide => cobalamin (M00122)
Heme biosynthesis, archaea, siroheme => heme (M00847)
Cobalamin biosynthesis, anaerobic, uroporphyrinogen III => sirohydrochlorin => cobyrinate a,c-diamide (M00924)
